D-alanine biosynthesis in Maribellus luteus

Class: Amino-acid biosynthesis. Proteins placed by automatic annotation (unreviewed entries).

Sub-pathway: D-alanine from L-alanine
Step 1 of 1: alanine racemase (EC 5.1.1.1). Genes: D1614_17020 (A0A399SYG0)
  L-alanine = D-alanine [RHEA:20249]
